EMBL GEMs Allofrancisella guangzhouensis 08HL01032: Alternate Carbon Metabolism
Organism: Allofrancisella guangzhouensis 08HL01032
44 reactions and 32 genes.
The model file names no subsystems; reactions are grouped by the subsystem or pathway that their identifiers have in BiGG, VMH, KEGG or MetaCyc, so a group may be only a fragment of its pathway.

- 3-hydroxycinnamic acid + H+ + NADH + O2 → 2,3-dihydroxicinnamic acid + H2O + NAD+ in the cytosol. 3-hydroxycinnamate hydroxylase (EC 1.14.13.127), encoded by WP_039123504.1.
- 2,3-dihydroxicinnamic acid + O2 → H+ + 2-hydroxy-6-ketononatrienedioate in the cytosol. 2,3-dihydroxycinnamate 1,2-dioxygenase (EC 1.13.11.16), no gene assigned.
- H2O + 2-hydroxy-6-ketononatrienedioate → Fumarate + H+ + 2-Oxopent-4-enoate in the cytosol. 2-hydroxy-6-ketononotrienedioate hydrolase (EC 3.7.1.14), no gene assigned.
- D-Ribulose 5-phosphate ⇌ D-Arabinose 5-phosphate in the cytosol. Arabinose-5-phosphate isomerase (EC 5.3.1.13), encoded by WP_039124276.1.
- N-acetylmuramate 6-phosphate + H2O → N-Acetyl-D-glucosamine 6-phosphate + D-Lactate in the cytosol. N-acetylmuramate 6-phosphate hydrolase (EC 4.2.1.126), encoded by WP_039124030.1.
- N-Acetyl-D-glucosamine 6-phosphate + H2O → Acetate + D-Glucosamine 6-phosphate in the cytosol. N-acetylglucosamine-6-phosphate deacetylase (EC 3.5.1.25), encoded by WP_039124931.1.
- D Arabinose ⇌ D-Ribulose in the cytosol. L-fucose isomerase (EC 5.3.1.3), encoded by WP_039124017.1.
- H2O + Cyclic diguanosine monophosphate → H+ + 5-Phosphoguanylyl(3->5)guanosine in the cytosol. 3,5-cyclic-nucleotide phosphodiesterase, encoded by WP_039125350.1.
- ATP + Deoxyribose → 2-Deoxy-D-ribose 5-phosphate + ADP + H+ in the cytosol. Deoxyribokinase (EC 2.7.1.15), encoded by WP_039124286.1.
- 2-Deoxy-D-ribose 5-phosphate → Acetaldehyde + Glyceraldehyde 3-phosphate in the cytosol. Deoxyribose-phosphate aldolase (EC 4.1.2.4), encoded by WP_096334716.1.
- Acetaldehyde + H2O + NAD+ → Acetate + 2 H+ + NADH in the cytosol. Aldehyde dehydrogenase (acetaldehyde, NAD) (EC 1.2.1.5), encoded by WP_039124501.1.
- 2-Deoxy-D-ribose 1-phosphate ⇌ 2-Deoxy-D-ribose 5-phosphate in the cytosol. Phosphopentomutase 2 (deoxyribose) (EC 5.4.2.7), encoded by WP_039122991.1.
- ATP + D-Galactose ⇌ ADP + Alpha-D-Galactose 1-phosphate + H+ in the cytosol. Galactokinase (EC 2.7.1.6), no gene assigned.
- Alpha-D-Galactose 1-phosphate + UDPglucose ⇌ D-Glucose 1-phosphate + UDPgalactose in the cytosol. UDPglucose--hexose-1-phosphate uridylyltransferase (EC 2.7.7.12), no gene assigned.
- D-Glucose 1-phosphate ⇌ D-Glucose 6-phosphate in the cytosol. Phosphoglucomutase (EC 5.4.2.5), encoded by WP_039123164.1 or WP_039125149.1.
- UDPglucose ⇌ UDPgalactose in the cytosol. UDPglucose 4-epimerase (EC 5.1.3.2), encoded by WP_039125290.1 or WP_039125292.1 or WP_039125313.1 or WP_039125325.1.
- L-Glutamate + Glyoxylate → 2-Oxoglutarate + Glycine in the cytosol. Glycine transaminase (EC 2.6.1.44), no gene assigned.
- D-Glucuronate ⇌ D-Fructuronate in the cytosol. Glucuronate isomerase (D-glucuronate) (EC 5.3.1.12), encoded by WP_039124797.1.
- D-Mannonate + NAD+ ⇌ D-Fructuronate + H+ + NADH in the cytosol. Mannonate oxidoreductase (EC 1.1.1.57), encoded by WP_039124805.1.
- D-Galacturonate ⇌ D-Tagaturonate in the cytosol. Glucuronate isomerase (D-galacturonate) (EC 5.3.1.12), encoded by WP_039124797.1.
- 4-Hydroxy-2-oxopentanoate → Acetaldehyde + Pyruvate in the cytosol. 4-hydroxy-2-oxopentanoate aldolase (EC 4.1.3.39), encoded by WP_052251869.1.
- Methylisocitrate ⇌ Pyruvate + Succinate in the cytosol. Methylisocitrate lyase (EC 4.1.3.30), no gene assigned.
- H+ + Hydroxypyruvate + NADH → (R)-Glycerate + NAD+ in the cytosol. Hydroxypyruvate reductase (NADH) (EC 1.1.1.81), encoded by WP_039123324.1.
- D-Mannonate → 2-Dehydro-3-deoxy-D-gluconate + H2O in the cytosol. D-mannonate hydrolyase (EC 4.2.1.8), encoded by WP_039124803.1.
- 2-Dehydro-3-deoxy-D-gluconate + ATP → 2-Dehydro-3-deoxy-D-gluconate 6-phosphate + ADP + H+ in the cytosol. 2-dehydro-3-deoxygluconokinase (EC 2.7.1.45), encoded by WP_039124801.1.
- D-Mannose 1-phosphate ⇌ D-Mannose 6-phosphate in the cytosol. Phosphomannomutase (EC 5.4.2.8), encoded by WP_039124046.1.
- D-Mannose 6-phosphate ⇌ D-Fructose 6-phosphate in the cytosol. Mannose-6-phosphate isomerase (EC 5.3.1.8), encoded by WP_039124281.1.
- D-Fructose 6-phosphate + H2O → D-Fructose + Phosphate in the cytosol. D-fructose 6-phosphate phosphatase, encoded by WP_039124950.1.
- ATP + D-Fructose → ADP + D-Fructose 6-phosphate + H+ in the cytosol. Hexokinase (D-fructose:ATP) (EC 2.7.1.4), encoded by WP_039125160.1.
- H2O + D-Mannose 6-phosphate → D-Mannose + Phosphate in the cytosol. Mannose 6-phosphate phosphatase, encoded by WP_039124950.1.
- ATP + D-Mannose → ADP + H+ + D-Mannose 6-phosphate in the cytosol. Hexokinase (D-mannose:ATP) (EC 2.7.1.7), no gene assigned.
- Alpha-D-Ribose 1-phosphate ⇌ Alpha-D-Ribose 5-phosphate in the cytosol. Phosphopentomutase (EC 5.4.2, 5.4.2.2, 5.4.2.7), encoded by WP_039122991.1.
- H2O + Alpha-D-Ribose 5-phosphate → Phosphate + D-Ribose in the cytosol. Ribose 5-phosphate phosphatase, encoded by WP_039124950.1.
- ATP + D-Ribose → ADP + H+ + Alpha-D-Ribose 5-phosphate in the cytosol. Ribokinase (EC 2.7.1.15), encoded by WP_039124286.1.
- H2O + Trehalose → 2 D-Glucose in the periplasm. Alpha,alpha-trehalase (periplasm) (EC 3.2.1.28), no gene assigned.
- ATP + CoA + Propionate (n-C3:0) → ADP + Phosphate + Propanoyl-CoA in the cytosol. Acetate-CoA ligase (ADP-forming) (EC 6.2.1.13), encoded by WP_039124528.1.
- H2O + Oxaloacetate + Propanoyl-CoA → 2-Methylcitrate + CoA + H+ in the cytosol. 2-methylcitrate synthase (EC 2.3.3.5), no gene assigned.
- 2-Methylcitrate → Cis-2-Methylaconitate + H2O in the cytosol. 2-methylcitrate dehydratase (EC 4.2.1.79), no gene assigned.
- Cis-2-Methylaconitate + H2O ⇌ Methylisocitrate in the cytosol. 2-methylisocitrate dehydratase (EC 4.2.1.99), encoded by WP_039123040.1.
- Phosphate + Propanoyl-CoA → CoA + Propanoyl phosphate in the cytosol. Phosphate acetyltransferase (EC 2.3.1.8), encoded by WP_039123235.1.
- ADP + Propanoyl phosphate ⇌ ATP + Propionate (n-C3:0) in the cytosol. Propionate kinase (EC 2.7.2.15), encoded by WP_039123237.1.
- Glycerol 3-phosphate + NADP+ ⇌ Dihydroxyacetone phosphate + H+ + NADPH in the cytosol. Glycerol-3-phosphate dehydrogenase (NADP) (EC 1.1.1.94), encoded by WP_039122892.1.
- Glycerol 3-phosphate + H2O → Glycerol + Phosphate in the cytosol. Glycerol-3-phosphatase (EC 3.1.3.21), encoded by WP_039124950.1.
- ATP + Glycerol → ADP + Glycerol 3-phosphate + H+ in the cytosol. Glycerol kinase (EC 2.7.1.30), encoded by WP_039123767.1.